# Mycolic acid biosynthesis - Wolinella succinogenes
KEGG pathway wsu00074
Organism: Wolinella succinogenes (Prokaryotes > Bacteria > Campylobacterota > Wolinella)
Genes are placed on KEGG's reference pathway by orthology. The organism may not use every step.
Class: Metabolism > Lipid metabolism

Mycolic acids are alpha-alkyl, beta-hydroxy long-chain fatty acids, which are essential components of the cell walls of mycobacteria and related bacteria such as Nocardia and Rhodococcus. The structures of mycolic acids are composed of a meromycolic chain and an alpha-branch. Functional groups and carbon chain lengths vary depending on the genus, species and strain levels of bacteria. Corynebacteria also synthesize mycolic acids, called corynomycolic acids, which are shorter and less modified than mycobacterial mycolic acids. In mycobacteria, the biosynthetic pathway starts with de novo synthesis and elongation of fatty acids by FAS I and FAS II, respectively. FAS II products undergo further elongation, desaturation and modification to produce meromycolic acids, while carboxylation of very-long-chain acyl-CoA further elongated by FAS I yields carboxyacyl-CoA (alpha-branch). Mycolic beta-ketoester formed by condensation of the activated meromycolic chain and the carboxylated acyl chain, upon reduction, leads to the mature mycolate, TMM (trehalose monomycolate). Mycolyltransferase (Ag85) then catalyzes the transfer of a mycolate from TMM to the cell wall arabinogalactan and to other TMMs to form mAGP and TDM (trehalose dimycolate), respectively.

Reactions
Malonyl-CoA + Acyl-carrier protein => Malonyl-[acyl-carrier protein]. Malonyl-CoA + Acyl-carrier protein <=> CoA + Malonyl-[acyl-carrier protein] (R01626, EC 2.3.1.39). Catalysed by [acyl-carrier-protein] S-malonyltransferase: WS0527.
Apo-[acyl-carrier protein] => Acyl-carrier protein. CoA + Apo-[acyl-carrier protein] <=> Adenosine 3',5'-bisphosphate + Acyl-carrier protein (R01625, EC 2.7.8.7). Catalysed by holo-[acyl-carrier protein] synthase: ACPS (WS1971).

Compounds on the reference map, across all species
Acetyl-CoA; D-Glucose; Malonyl-CoA; Acyl-carrier protein; alpha,alpha-Trehalose; Malonyl-[acyl-carrier protein]; Long-chain acyl-CoA; Apo-[acyl-carrier protein]; Long-chain acyl-[acyl-carrier protein]; Very-long-chain acyl-CoA; Glucose monomycolate; Very-long-chain alpha-carboxyacyl-CoA; Long-chain 3-oxoacyl-[acyl-carrier protein]; Long-chain (3R)-3-hydroxyacyl-[acyl-carrier protein]; Long-chain trans-2-enoyl-[acyl-carrier protein]; Very-long-chain acyl-[acyl-carrier protein]; Very-long-chain 3-oxoacyl-[acyl-carrier protein]; Very-long-chain (3R)-3-hydroxyacyl-[acyl-carrier protein]; Very-long-chain trans-2-enoyl-[acyl-carrier protein]; Ultra-long-chain mono-unsaturated acyl-[acyl-carrier protein]; Ultra-long-chain mono-unsaturated 3-oxo-fatty acyl-[acyl-carrier protein]; Ultra-long-chain mono-unsaturated (3R)-3-hydroxyacyl-[acyl-carrier protein]; Ultra-long-chain mono-unsaturated trans-2-enoyl-[acyl-carrier protein]; Ultra-long-chain di-unsaturated acyl-[acyl-carrier protein]; Ultra-long-chain di-unsaturated 3-oxo-fatty acyl-[acyl-carrier protein]; Ultra-long-chain di-unsaturated (3R)-3-hydroxyacyl-[acyl-carrier protein]; Ultra-long-chain di-unsaturated trans-2-enoyl-[acyl-carrier protein]; Meromycolic acid; Meromycoloyl-[acp Pks13]; Trehalose mycolic-beta-ketoester; Trehalose monomycolate; Trehalose dimycolate; Mycolic acid; mAGP

Related pathways
Fatty acid biosynthesis; Starch and sucrose metabolism
